RNA processing > spliceosome-mediated pre-mRNA splicing > MAC/NTC spliceosome-associated complex > associated components > component *(CWF18)
Solanum tuberosum, MapMan bin assignment (Mercator4 v7, UniTato)

Identifier: 15.1.5.2.6
Parent bin: RNA processing > spliceosome-mediated pre-mRNA splicing > MAC/NTC spliceosome-associated complex > associated components

Genes assigned to this bin (1):
- Soltu.DM.06G027370
